Regulon: Zpz_sc01918.1.g00050.1.am.mk targets (part 12 of 17)
Species: Zoysia pacifica
Database: PlantRegMap

Genes with the motif in their promoter, continued:
Zpz_sc00282.1.g00270.1.am.mk Zpz_sc00035.1.g00400.1.am.mk Zpz_sc00285.1.g00130.1.sm.mk Zpz_sc00371.1.g00020.1.am.mk Zpz_sc00029.1.g01060.1.es.mkhc Zpz_sc00286.1.g00020.1.am.mkhc Zpz_sc00810.1.g00050.1.am.mk Zpz_sc00318.1.g00270.1.sm.mkhc Zpz_sc04248.1.g00030.1.sm.mk Zpz_sc01692.1.g00020.1.sm.mk Zpz_sc00058.1.g00780.1.sm.mkhc Zpz_sc00045.1.g00510.1.sm.mk Zpz_sc01067.1.g00160.1.am.mk Zpz_sc02378.1.g00040.1.am.mk Zpz_sc00398.1.g00330.1.sm.mkhc Zpz_sc01067.1.g00070.1.sm.mk Zpz_sc02951.1.g00060.1.sm.mk Zpz_sc00097.1.g00380.1.sm.mkhc Zpz_sc00454.1.g00040.1.sm.mkhc Zpz_sc01432.1.g00020.1.sm.mk Zpz_sc02682.1.g00040.1.sm.mkhc Zpz_sc00892.1.g00060.1.sm.mk Zpz_sc00239.1.g00280.1.am.mk Zpz_sc03063.1.g00040.1.am.mk Zpz_sc00007.1.g01500.1.sm.mkhc
Zpz_sc00887.1.g00160.1.sm.mkhc Zpz_sc03545.1.g00020.1.sm.mkhc Zpz_sc01352.1.g00110.1.sm.mk Zpz_sc01843.1.g00080.1.am.mk Zpz_sc01436.1.g00020.1.sm.mkhc Zpz_sc00169.1.g00610.1.sm.mkhc Zpz_sc00927.1.g00020.1.sm.mkhc Zpz_sc02073.1.g00060.1.sm.mkhc Zpz_sc00035.1.g00380.1.sm.mk Zpz_sc01067.1.g00010.1.sm.mk Zpz_sc00316.1.g00470.1.sm.mk Zpz_sc00511.1.g00340.1.sm.mkhc Zpz_sc00253.1.g00340.1.sm.mkhc Zpz_sc00377.1.g00090.1.sm.mkhc Zpz_sc01276.1.g00210.1.am.mk Zpz_sc04188.1.g00020.1.sm.mk Zpz_sc01771.1.g00050.1.sm.mkhc Zpz_sc06356.1.g00010.1.am.mk Zpz_sc00510.1.g00170.1.sm.mk Zpz_sc00258.1.g00450.1.sm.mkhc Zpz_sc00926.1.g00020.1.am.mk Zpz_sc00058.1.g00630.1.am.mkhc Zpz_sc00810.1.g00140.1.sm.mkhc Zpz_sc00857.1.g00100.1.sm.mkhc Zpz_sc02454.1.g00120.1.am.mk
Zpz_sc04960.1.g00010.1.sm.mk Zpz_sc00469.1.g00090.1.am.mk Zpz_sc00713.1.g00260.1.am.mk Zpz_sc00095.1.g00280.1.sm.mk Zpz_sc01248.1.g00070.1.sm.mk Zpz_sc00058.1.g00300.1.sm.mk Zpz_sc00526.1.g00140.1.am.mk Zpz_sc00022.1.g00760.1.sm.mk Zpz_sc00076.1.g00140.1.sm.mk Zpz_sc01385.1.g00080.1.am.mk Zpz_sc00013.1.g01170.1.am.mk Zpz_sc04860.1.g00020.1.sm.mkhc Zpz_sc00235.1.g00510.1.sm.mkhc Zpz_sc00135.1.g00290.1.am.mk Zpz_sc01390.1.g00050.1.am.mk Zpz_sc01074.1.g00200.1.am.mk Zpz_sc00312.1.g00100.1.am.mk Zpz_sc01365.1.g00060.1.sm.mkhc Zpz_sc02144.1.g00130.1.sm.mkhc Zpz_sc00633.1.g00040.1.sm.mk Zpz_sc00938.1.g00190.1.sm.mk Zpz_sc01121.1.g00040.1.am.mk Zpz_sc01350.1.g00030.1.am.mk Zpz_sc00988.1.g00090.1.sm.mkhc Zpz_sc02616.1.g00050.1.sm.mk
Zpz_sc00586.1.g00290.1.am.mk Zpz_sc01089.1.g00070.1.sm.mkhc Zpz_sc00103.1.g00400.1.am.mk Zpz_sc02227.1.g00030.1.sm.mkhc Zpz_sc00043.1.g00130.1.sm.mkhc Zpz_sc02110.1.g00130.1.am.mk Zpz_sc03065.1.g00030.1.sm.mkhc Zpz_sc01745.1.g00050.1.am.mk Zpz_sc03613.1.g00020.1.sm.mk Zpz_sc03483.1.g00010.1.am.mk Zpz_sc00889.1.g00300.1.am.mkhc Zpz_sc01522.1.g00050.1.sm.mkhc Zpz_sc00269.1.g00360.1.am.mk Zpz_sc01846.1.g00150.1.am.mkhc Zpz_sc03918.1.g00020.1.am.mk Zpz_sc01775.1.g00020.1.am.mk Zpz_sc00064.1.g00160.1.am.mk Zpz_sc00155.1.g00040.1.am.mk Zpz_sc00258.1.g00050.1.sm.mkhc Zpz_sc02680.1.g00110.1.am.mk Zpz_sc00745.1.g00260.1.am.mkhc Zpz_sc01149.1.g00140.1.sm.mkhc Zpz_sc00893.1.g00070.1.sm.mk Zpz_sc01140.1.g00020.1.sm.mk Zpz_sc00219.1.g00140.1.am.mkhc
Zpz_sc01700.1.g00110.1.sm.mk Zpz_sc01483.1.g00100.1.sm.mk Zpz_sc00001.1.g00190.1.am.mkhc Zpz_sc00127.1.g00320.1.sm.mkhc Zpz_sc02003.1.g00110.1.sm.mk Zpz_sc00062.1.g00730.1.sm.mk Zpz_sc02899.1.g00010.1.am.mk Zpz_sc00239.1.g00120.1.sm.mk Zpz_sc00351.1.g00190.1.am.mk Zpz_sc04176.1.g00070.1.sm.mk Zpz_sc00026.1.g00730.1.am.mk Zpz_sc03673.1.g00040.1.am.mk Zpz_sc03238.1.g00030.1.sm.mk Zpz_sc00313.1.g00250.1.sm.mkhc Zpz_sc02044.1.g00130.1.sm.mk Zpz_sc07357.1.g00020.1.sm.mk Zpz_sc05601.1.g00010.1.sm.mkhc Zpz_sc00026.1.g00970.1.sm.mkhc Zpz_sc01886.1.g00030.1.am.mk Zpz_sc01086.1.g00100.1.sm.mkhc Zpz_sc02548.1.g00090.1.sm.mkhc Zpz_sc00084.1.g00330.1.sm.mk Zpz_sc00930.1.g00010.1.am.mk Zpz_sc00355.1.g00030.1.sm.mkhc Zpz_sc03961.1.g00030.1.am.mk
Zpz_sc00161.1.g00290.1.sm.mk Zpz_sc00806.1.g00080.1.sm.mk Zpz_sc00377.1.g00150.1.sm.mk Zpz_sc01494.1.g00120.1.am.mkhc Zpz_sc01674.1.g00080.1.am.mk Zpz_sc00347.1.g00040.1.am.mk Zpz_sc03085.1.g00050.1.sm.mk Zpz_sc01134.1.g00090.1.am.mk Zpz_sc03181.1.g00020.1.sm.mkhc Zpz_sc02873.1.g00060.1.am.mk Zpz_sc00362.1.g00070.1.sm.mk Zpz_sc02475.1.g00110.1.am.mk Zpz_sc00405.1.g00240.1.am.mk Zpz_sc00559.1.g00100.1.sm.mkhc Zpz_sc00133.1.g00020.1.am.mk Zpz_sc00175.1.g00620.1.sm.mkhc Zpz_sc01260.1.g00140.1.sm.mkhc Zpz_sc03314.1.g00070.1.sm.mkhc Zpz_sc01723.1.g00120.1.sm.mk Zpz_sc00259.1.g00040.1.sm.mkhc Zpz_sc00358.1.g00200.1.am.mk Zpz_sc03539.1.g00070.1.sm.mkhc Zpz_sc00965.1.g00040.1.am.mk Zpz_sc05545.1.g00010.1.sm.mk Zpz_sc04764.1.g00020.1.sm.mkhc
Zpz_sc06017.1.g00010.1.am.mk Zpz_sc00524.1.g00160.1.sm.mk Zpz_sc00033.1.g00040.1.am.mk Zpz_sc03610.1.g00010.1.am.mk Zpz_sc03188.1.g00050.1.am.mk Zpz_sc01305.1.g00120.1.sm.mkhc Zpz_sc00322.1.g00050.1.sm.mk Zpz_sc00266.1.g00100.1.sm.mkhc Zpz_sc00951.1.g00040.1.sm.mk Zpz_sc00931.1.g00120.1.am.mkhc Zpz_sc02291.1.g00030.1.sm.mkhc Zpz_sc03080.1.g00100.1.am.mk Zpz_sc01078.1.g00150.1.sm.mk Zpz_sc00406.1.g00110.1.am.mk Zpz_sc00003.1.g01300.1.sm.mkhc Zpz_sc01078.1.g00300.1.sm.mk Zpz_sc00172.1.g00230.1.sm.mkhc Zpz_sc02679.1.g00090.1.am.mk Zpz_sc00096.1.g00500.1.sm.mkhc Zpz_sc00888.1.g00190.1.am.mk Zpz_sc00001.1.g02550.1.sm.mkhc Zpz_sc00001.1.g03020.1.am.mkhc Zpz_sc00311.1.g00220.1.sm.mk Zpz_sc01948.1.g00050.1.sm.mkhc Zpz_sc00273.1.g00160.1.es.mkhc
Zpz_sc01312.1.g00100.1.am.mk Zpz_sc00397.1.g00010.1.sm.mkhc Zpz_sc01703.1.g00140.1.sm.mkhc Zpz_sc00940.1.g00090.1.sm.mkhc Zpz_sc01602.1.g00190.1.sm.mkhc Zpz_sc01759.1.g00010.1.sm.mkhc Zpz_sc02438.1.g00080.1.am.mk Zpz_sc01470.1.g00100.1.am.mk Zpz_sc00950.1.g00240.1.sm.mk Zpz_sc00385.1.g00350.1.sm.mk Zpz_sc00924.1.g00100.1.sm.mkhc Zpz_sc01245.1.g00230.1.sm.mkhc Zpz_sc01317.1.g00130.1.sm.mkhc Zpz_sc00001.1.g02350.1.sm.mkhc Zpz_sc01562.1.g00080.1.am.mk Zpz_sc01538.1.g00010.1.sm.mk Zpz_sc03354.1.g00050.1.am.mk Zpz_sc05782.1.g00010.1.am.mk Zpz_sc01265.1.g00150.1.sm.mk Zpz_sc01964.1.g00020.1.am.mk Zpz_sc00161.1.g00540.1.am.mk Zpz_sc00876.1.g00080.1.am.mk Zpz_sc00029.1.g00380.1.am.mkhc Zpz_sc01861.1.g00030.1.sm.mkhc Zpz_sc02591.1.g00100.1.sm.mkhc
Zpz_sc00061.1.g00380.1.sm.mk Zpz_sc00946.1.g00210.1.sm.mk Zpz_sc00653.1.g00120.1.sm.mkhc Zpz_sc00096.1.g00310.1.sm.mkhc Zpz_sc03643.1.g00020.1.sm.mk Zpz_sc01147.1.g00150.1.am.mk Zpz_sc01695.1.g00050.1.am.mk Zpz_sc04389.1.g00030.1.sm.mkhc Zpz_sc03080.1.g00120.1.sm.mkhc Zpz_sc00268.1.g00090.1.am.mk Zpz_sc00016.1.g00290.1.sm.mkhc Zpz_sc00888.1.g00170.1.am.mkhc Zpz_sc01318.1.g00050.1.sm.mkhc Zpz_sc00090.1.g00460.1.sm.mkhc Zpz_sc00291.1.g00290.1.sm.mkhc Zpz_sc00074.1.g00010.1.sm.mkhc Zpz_sc01113.1.g00060.1.am.mk Zpz_sc01515.1.g00070.1.am.mk Zpz_sc01731.1.g00010.1.am.mk Zpz_sc01084.1.g00160.1.am.mk Zpz_sc01042.1.g00290.1.am.mk Zpz_sc00916.1.g00100.1.sm.mk Zpz_sc01056.1.g00060.1.am.mkhc Zpz_sc01819.1.g00050.1.sm.mkhc Zpz_sc01109.1.g00150.1.am.mk
Zpz_sc04718.1.g00020.1.am.mk Zpz_sc01092.1.g00180.1.am.mk Zpz_sc01105.1.g00150.1.sm.mk Zpz_sc01862.1.g00170.1.am.mkhc Zpz_sc07947.1.g00010.1.am.mk Zpz_sc01164.1.g00150.1.sm.mkhc Zpz_sc01352.1.g00120.1.sm.mkhc Zpz_sc03260.1.g00030.1.am.mkhc Zpz_sc00999.1.g00190.1.sm.mk Zpz_sc00092.1.g00050.1.sm.mk Zpz_sc00058.1.g00580.1.am.mk Zpz_sc04069.1.g00050.1.sm.mkhc Zpz_sc01148.1.g00100.1.am.mkhc Zpz_sc01030.1.g00040.1.es.mkhc Zpz_sc00012.1.g00760.1.am.mk Zpz_sc00227.1.g00530.1.sm.mk Zpz_sc00527.1.g00380.1.sm.mk Zpz_sc04530.1.g00020.1.sm.mkhc Zpz_sc00209.1.g00250.1.sm.mkhc Zpz_sc00386.1.g00010.1.am.mk Zpz_sc03098.1.g00050.1.am.mkhc Zpz_sc00740.1.g00140.1.sm.mkhc Zpz_sc02594.1.g00090.1.sm.mkhc Zpz_sc03019.1.g00040.1.sm.mk Zpz_sc00354.1.g00110.1.am.mk
Zpz_sc00004.1.g00970.1.sm.mk Zpz_sc00035.1.g00260.1.sm.mk Zpz_sc02929.1.g00010.1.sm.mkhc Zpz_sc01403.1.g00130.1.sm.mkhc Zpz_sc01066.1.g00020.1.am.mk Zpz_sc03118.1.g00060.1.sm.mk Zpz_sc00220.1.g00280.1.am.mk Zpz_sc00991.1.g00140.1.sm.mkhc Zpz_sc00918.1.g00250.1.sm.mk Zpz_sc00033.1.g00610.1.sm.mk Zpz_sc02788.1.g00060.1.am.mk Zpz_sc01948.1.g00010.1.sm.mk Zpz_sc00711.1.g00130.1.am.mk Zpz_sc01112.1.g00270.1.am.mk Zpz_sc00242.1.g00350.1.sm.mk Zpz_sc00379.1.g00300.1.am.mk Zpz_sc04474.1.g00010.1.am.mk Zpz_sc00035.1.g00860.1.am.mk Zpz_sc00022.1.g00740.1.sm.mkhc Zpz_sc03914.1.g00030.1.am.mkhc Zpz_sc00046.1.g00540.1.am.mk Zpz_sc00650.1.g00270.1.sm.mk Zpz_sc00158.1.g00450.1.am.mk Zpz_sc00946.1.g00180.1.sm.mkhc Zpz_sc02932.1.g00120.1.sm.mkhc
Zpz_sc01602.1.g00030.1.sm.mkhc Zpz_sc04628.1.g00010.1.am.mk Zpz_sc02884.1.g00010.1.am.mk Zpz_sc00007.1.g00880.1.sm.mkhc Zpz_sc00187.1.g00560.1.sm.mk Zpz_sc01700.1.g00090.1.am.mk Zpz_sc00339.1.g00270.1.sm.mkhc Zpz_sc03262.1.g00070.1.sm.mk Zpz_sc00246.1.g00220.1.am.mk Zpz_sc01154.1.g00020.1.sm.mkhc Zpz_sc00148.1.g00170.1.sm.mkhc Zpz_sc00785.1.g00200.1.sm.mkhc Zpz_sc00309.1.g00300.1.sm.mk Zpz_sc00070.1.g00120.1.sm.mk Zpz_sc01738.1.g00040.1.sm.mkhc Zpz_sc08700.1.g00010.1.am.mk Zpz_sc00187.1.g00070.1.am.mk Zpz_sc03006.1.g00040.1.am.mk Zpz_sc02613.1.g00090.1.am.mk Zpz_sc03202.1.g00050.1.sm.mk Zpz_sc00403.1.g00110.1.sm.mkhc Zpz_sc03261.1.g00020.1.am.mk Zpz_sc00157.1.g00560.1.sm.mkhc Zpz_sc00831.1.g00240.1.sm.mk Zpz_sc00200.1.g00460.1.sm.mkhc
Zpz_sc02096.1.g00040.1.am.mk Zpz_sc02075.1.g00160.1.sm.mk Zpz_sc01401.1.g00030.1.sm.mk Zpz_sc00085.1.g00160.1.am.mk Zpz_sc02747.1.g00040.1.am.mkhc Zpz_sc00001.1.g00480.1.sm.mk Zpz_sc04052.1.g00020.1.am.mk Zpz_sc02637.1.g00060.1.am.mk Zpz_sc00282.1.g00210.1.am.mk Zpz_sc01429.1.g00160.1.sm.mk Zpz_sc01229.1.g00110.1.am.mk Zpz_sc00013.1.g00500.1.am.mk Zpz_sc01595.1.g00090.1.sm.mk Zpz_sc00435.1.g00480.1.am.mk Zpz_sc00197.1.g00370.1.sm.mk Zpz_sc00046.1.g00630.1.sm.mk Zpz_sc00031.1.g00380.1.sm.mkhc Zpz_sc05582.1.g00010.1.am.mk Zpz_sc04167.1.g00030.1.am.mk Zpz_sc01532.1.g00050.1.sm.mkhc Zpz_sc00506.1.g00100.1.am.mk Zpz_sc01271.1.g00080.1.sm.mkhc Zpz_sc05849.1.g00010.1.sm.mkhc Zpz_sc00105.1.g00090.1.sm.mkhc Zpz_sc01126.1.g00310.1.am.mk
Zpz_sc00113.1.g00080.1.sm.mkhc Zpz_sc00496.1.g00210.1.sm.mk Zpz_sc05008.1.g00040.1.am.mk Zpz_sc02025.1.g00080.1.sm.mkhc Zpz_sc02299.1.g00030.1.am.mk Zpz_sc00124.1.g00470.1.sm.mkhc Zpz_sc01790.1.g00010.1.sm.mkhc Zpz_sc01894.1.g00110.1.am.mk Zpz_sc02047.1.g00050.1.am.mkhc Zpz_sc03254.1.g00030.1.sm.mk Zpz_sc02378.1.g00010.1.sm.mkhc Zpz_sc01220.1.g00150.1.am.mk Zpz_sc04557.1.g00020.1.sm.mkhc Zpz_sc00329.1.g00220.1.am.mk Zpz_sc02013.1.g00080.1.sm.mk Zpz_sc00279.1.g00100.1.sm.mkhc Zpz_sc01134.1.g00120.1.sm.mkhc Zpz_sc01132.1.g00190.1.sm.mk Zpz_sc01916.1.g00060.1.sm.mkhc Zpz_sc01948.1.g00040.1.sm.mk Zpz_sc00861.1.g00040.1.am.mk Zpz_sc00527.1.g00200.1.sm.mkhc Zpz_sc00074.1.g00610.1.sm.mk Zpz_sc00002.1.g01050.1.sm.mk Zpz_sc00986.1.g00300.1.sm.mk
Zpz_sc00032.1.g00560.1.sm.mkhc Zpz_sc01729.1.g00130.1.am.mk Zpz_sc00045.1.g00690.1.am.mk Zpz_sc00351.1.g00150.1.sm.mk Zpz_sc00020.1.g00740.1.sm.mk Zpz_sc03946.1.g00060.1.sm.mkhc Zpz_sc01998.1.g00090.1.am.mk Zpz_sc00631.1.g00300.1.sm.mkhc Zpz_sc03135.1.g00110.1.am.mk Zpz_sc00036.1.g00080.1.am.mk Zpz_sc00124.1.g00290.1.sm.mkhc Zpz_sc00784.1.g00130.1.sm.mkhc Zpz_sc04022.1.g00030.1.am.mk Zpz_sc06445.1.g00010.1.am.mk Zpz_sc00058.1.g00830.1.sm.mkhc Zpz_sc02209.1.g00070.1.sm.mkhc Zpz_sc00926.1.g00190.1.sm.mkhc Zpz_sc01322.1.g00130.1.sm.mkhc Zpz_sc03507.1.g00020.1.am.mk Zpz_sc00007.1.g00020.1.am.mk Zpz_sc00942.1.g00020.1.am.mk Zpz_sc00015.1.g00440.1.sm.mk Zpz_sc00578.1.g00160.1.am.mk Zpz_sc00453.1.g00170.1.am.mk Zpz_sc03813.1.g00030.1.am.mk
Zpz_sc00485.1.g00070.1.am.mk Zpz_sc01296.1.g00190.1.sm.mk Zpz_sc00989.1.g00010.1.am.mk Zpz_sc01078.1.g00290.1.am.mk Zpz_sc01336.1.g00110.1.am.mk Zpz_sc00029.1.g00010.1.sm.mk Zpz_sc01358.1.g00090.1.sm.mk Zpz_sc01697.1.g00030.1.sm.mk Zpz_sc03650.1.g00010.1.sm.mkhc Zpz_sc00053.1.g00150.1.sm.mkhc Zpz_sc00151.1.g00250.1.es.mkhc Zpz_sc00735.1.g00270.1.sm.mkhc Zpz_sc01856.1.g00030.1.am.mkhc Zpz_sc00735.1.g00260.1.am.mk Zpz_sc02455.1.g00040.1.sm.mk Zpz_sc00026.1.g00720.1.am.mk Zpz_sc02616.1.g00020.1.am.mk Zpz_sc00470.1.g00300.1.am.mkhc Zpz_sc01128.1.g00200.1.am.mk Zpz_sc00791.1.g00120.1.sm.mk Zpz_sc01047.1.g00210.1.sm.mk Zpz_sc01057.1.g00150.1.sm.mk Zpz_sc00393.1.g00330.1.am.mkhc Zpz_sc00093.1.g00060.1.sm.mk Zpz_sc00314.1.g00490.1.sm.mk
Zpz_sc00201.1.g00150.1.sm.mkhc Zpz_sc02420.1.g00020.1.sm.mk Zpz_sc00586.1.g00230.1.sm.mkhc Zpz_sc02987.1.g00030.1.am.mk Zpz_sc01271.1.g00260.1.sm.mkhc Zpz_sc02181.1.g00020.1.sm.mk Zpz_sc04120.1.g00020.1.sm.mkhc Zpz_sc00348.1.g00170.1.am.mk Zpz_sc00834.1.g00030.1.sm.mk Zpz_sc02498.1.g00020.1.am.mk Zpz_sc00002.1.g00310.1.sm.mk Zpz_sc04949.1.g00010.1.am.mk Zpz_sc00135.1.g00250.1.am.mk Zpz_sc01207.1.g00040.1.sm.mkhc Zpz_sc04898.1.g00010.1.sm.mk Zpz_sc01468.1.g00020.1.am.mk Zpz_sc00764.1.g00040.1.sm.mkhc Zpz_sc00119.1.g00550.1.am.mk Zpz_sc02018.1.g00060.1.am.mkhc Zpz_sc00096.1.g00230.1.am.mkhc Zpz_sc00257.1.g00090.1.am.mk Zpz_sc00027.1.g00840.1.sm.mkhc Zpz_sc00544.1.g00170.1.sm.mk Zpz_sc00972.1.g00030.1.am.mk Zpz_sc05356.1.g00010.1.sm.mk
Zpz_sc02795.1.g00030.1.sm.mk Zpz_sc01466.1.g00090.1.am.mk Zpz_sc02020.1.g00040.1.am.mk Zpz_sc03262.1.g00050.1.sm.mkhc Zpz_sc00557.1.g00090.1.am.mk Zpz_sc00939.1.g00020.1.am.mk Zpz_sc12155.1.g00010.1.am.mk Zpz_sc01371.1.g00080.1.am.mk Zpz_sc00146.1.g00540.1.sm.mk Zpz_sc03646.1.g00030.1.am.mk Zpz_sc01272.1.g00050.1.am.mk Zpz_sc01470.1.g00120.1.sm.mkhc Zpz_sc00876.1.g00100.1.sm.mkhc Zpz_sc00007.1.g00930.1.sm.mk Zpz_sc00505.1.g00190.1.sm.mkhc Zpz_sc00412.1.g00320.1.sm.mk Zpz_sc00135.1.g00370.1.am.mk Zpz_sc00258.1.g00340.1.am.mk Zpz_sc01166.1.g00040.1.am.mk Zpz_sc00381.1.g00110.1.am.mk Zpz_sc00029.1.g00730.1.sm.mkhc Zpz_sc00565.1.g00290.1.sm.mk Zpz_sc04407.1.g00030.1.am.mk Zpz_sc00193.1.g00080.1.am.mk Zpz_sc02405.1.g00050.1.sm.mkhc
Zpz_sc06144.1.g00010.1.sm.mk Zpz_sc00133.1.g00130.1.am.mk Zpz_sc01092.1.g00200.1.sm.mkhc Zpz_sc01720.1.g00160.1.am.mk Zpz_sc00096.1.g00640.1.am.mk Zpz_sc02098.1.g00050.1.am.mkhc Zpz_sc01041.1.g00200.1.am.mk Zpz_sc00486.1.g00050.1.sm.mk Zpz_sc04346.1.g00040.1.sm.mk Zpz_sc00370.1.g00040.1.am.mk Zpz_sc00109.1.g00260.1.sm.mkhc Zpz_sc00628.1.g00120.1.sm.mk Zpz_sc00730.1.g00320.1.am.mk Zpz_sc00582.1.g00070.1.sm.mk Zpz_sc00286.1.g00030.1.am.mk Zpz_sc00072.1.g00420.1.sm.mk Zpz_sc00294.1.g00070.1.am.mk Zpz_sc03252.1.g00010.1.am.mk Zpz_sc00502.1.g00110.1.am.mk Zpz_sc00017.1.g00750.1.sm.mkhc Zpz_sc01257.1.g00040.1.sm.mk Zpz_sc00142.1.g00060.1.sm.mkhc Zpz_sc00020.1.g00170.1.am.mk Zpz_sc02131.1.g00110.1.sm.mkhc Zpz_sc02090.1.g00040.1.sm.mkhc
Zpz_sc00175.1.g00180.1.sm.mk Zpz_sc01045.1.g00280.1.am.mk Zpz_sc00001.1.g00780.1.sm.mk Zpz_sc00013.1.g01280.1.sm.mk Zpz_sc01696.1.g00140.1.am.mk Zpz_sc03352.1.g00030.1.am.mk Zpz_sc02428.1.g00030.1.am.mk Zpz_sc00209.1.g00410.1.sm.mk Zpz_sc00544.1.g00140.1.am.mk Zpz_sc02757.1.g00030.1.sm.mk Zpz_sc03989.1.g00010.1.am.mk Zpz_sc00763.1.g00160.1.sm.mk Zpz_sc00777.1.g00040.1.sm.mkhc Zpz_sc01025.1.g00040.1.am.mk Zpz_sc02232.1.g00080.1.am.mk Zpz_sc00283.1.g00100.1.am.mk Zpz_sc01265.1.g00030.1.am.mk Zpz_sc01440.1.g00210.1.am.mk Zpz_sc00273.1.g00070.1.am.mk Zpz_sc00521.1.g00270.1.sm.mkhc Zpz_sc02649.1.g00060.1.am.mkhc Zpz_sc00016.1.g00630.1.am.mkhc Zpz_sc00724.1.g00080.1.sm.mk Zpz_sc00084.1.g00150.1.sm.mkhc Zpz_sc01011.1.g00160.1.sm.mkhc
Zpz_sc01771.1.g00100.1.sm.mk Zpz_sc02633.1.g00050.1.sm.mk Zpz_sc01679.1.g00050.1.am.mk Zpz_sc05388.1.g00010.1.am.mk Zpz_sc01088.1.g00090.1.am.mk Zpz_sc00143.1.g00560.1.sm.mk Zpz_sc04639.1.g00050.1.sm.mkhc Zpz_sc00475.1.g00270.1.sm.mkhc Zpz_sc00391.1.g00410.1.sm.mk Zpz_sc03142.1.g00060.1.sm.mkhc Zpz_sc00931.1.g00210.1.am.mk Zpz_sc00394.1.g00010.1.sm.mk Zpz_sc00014.1.g00220.1.am.mk Zpz_sc00712.1.g00250.1.am.mk Zpz_sc02451.1.g00080.1.am.mk Zpz_sc05322.1.g00030.1.am.mk Zpz_sc04679.1.g00020.1.sm.mk Zpz_sc00041.1.g00310.1.am.mk Zpz_sc03865.1.g00070.1.am.mk Zpz_sc01025.1.g00190.1.sm.mkhc Zpz_sc01156.1.g00100.1.sm.mkhc Zpz_sc04820.1.g00020.1.sm.mk Zpz_sc04701.1.g00060.1.am.mk Zpz_sc04412.1.g00040.1.sm.mk Zpz_sc00026.1.g01070.1.sm.mkhc
Zpz_sc01720.1.g00060.1.sm.mkhc Zpz_sc02417.1.g00070.1.sm.mkhc Zpz_sc00671.1.g00030.1.am.mk Zpz_sc00554.1.g00360.1.am.mk Zpz_sc01952.1.g00140.1.am.mk Zpz_sc00037.1.g00190.1.sm.mkhc Zpz_sc02112.1.g00020.1.am.mkhc Zpz_sc00273.1.g00240.1.sm.mk Zpz_sc01641.1.g00030.1.am.mk Zpz_sc00621.1.g00140.1.sm.mk Zpz_sc00017.1.g00100.1.sm.mk Zpz_sc02395.1.g00030.1.am.mkhc Zpz_sc01657.1.g00110.1.sm.mkhc Zpz_sc00245.1.g00020.1.am.mk Zpz_sc06145.1.g00020.1.am.mk Zpz_sc05614.1.g00010.1.am.mk Zpz_sc01042.1.g00330.1.am.mk Zpz_sc00022.1.g00920.1.sm.mk Zpz_sc00092.1.g00380.1.sm.mkhc Zpz_sc01687.1.g00150.1.sm.mkhc Zpz_sc00760.1.g00160.1.sm.mk Zpz_sc02629.1.g00050.1.sm.mk Zpz_sc02130.1.g00070.1.sm.mkhc Zpz_sc02557.1.g00080.1.sm.mkhc Zpz_sc03899.1.g00030.1.am.mk
Zpz_sc02412.1.g00010.1.am.mk Zpz_sc08629.1.g00010.1.am.mk Zpz_sc01719.1.g00150.1.sm.mk Zpz_sc00088.1.g00510.1.am.mk Zpz_sc01693.1.g00010.1.am.mk Zpz_sc00073.1.g00010.1.am.mk Zpz_sc03229.1.g00050.1.am.mk Zpz_sc02706.1.g00040.1.sm.mkhc Zpz_sc00341.1.g00130.1.sm.mkhc Zpz_sc02051.1.g00020.1.am.mkhc Zpz_sc01256.1.g00170.1.sm.mk Zpz_sc04320.1.g00030.1.sm.mkhc Zpz_sc00854.1.g00200.1.sm.mk Zpz_sc00486.1.g00110.1.sm.mkhc Zpz_sc01396.1.g00010.1.sm.mk Zpz_sc00458.1.g00200.1.sm.mk Zpz_sc01408.1.g00150.1.sm.mk Zpz_sc01498.1.g00130.1.sm.mk Zpz_sc05300.1.g00010.1.sm.mk Zpz_sc02495.1.g00030.1.sm.mkhc Zpz_sc00025.1.g00390.1.am.mk Zpz_sc01336.1.g00100.1.am.mk Zpz_sc03565.1.g00030.1.sm.mk Zpz_sc01397.1.g00210.1.am.mk Zpz_sc01577.1.g00150.1.sm.mk
Zpz_sc00020.1.g00840.1.am.mk Zpz_sc02088.1.g00100.1.sm.mkhc Zpz_sc00835.1.g00210.1.sm.mk Zpz_sc04278.1.g00050.1.sm.mk Zpz_sc00429.1.g00030.1.am.mk Zpz_sc00039.1.g00120.1.sm.mkhc Zpz_sc02794.1.g00030.1.sm.mk Zpz_sc01182.1.g00050.1.sm.mk Zpz_sc02097.1.g00060.1.sm.mk Zpz_sc00097.1.g00520.1.am.mk Zpz_sc00164.1.g00150.1.am.mk Zpz_sc00359.1.g00080.1.am.mk Zpz_sc01318.1.g00060.1.sm.mk Zpz_sc01032.1.g00090.1.sm.mkhc Zpz_sc00181.1.g00580.1.am.mk Zpz_sc00243.1.g00170.1.am.mkhc Zpz_sc01486.1.g00090.1.sm.mkhc Zpz_sc00237.1.g00710.1.sm.mkhc Zpz_sc02177.1.g00060.1.am.mk Zpz_sc02052.1.g00100.1.am.mk Zpz_sc01184.1.g00070.1.sm.mk Zpz_sc01415.1.g00090.1.am.mk Zpz_sc00398.1.g00210.1.sm.mk Zpz_sc01704.1.g00020.1.am.mk Zpz_sc00024.1.g00010.1.sm.mkhc
Zpz_sc00470.1.g00070.1.am.mk Zpz_sc00938.1.g00060.1.sm.mkhc Zpz_sc00471.1.g00180.1.sm.mkhc Zpz_sc00161.1.g00610.1.am.mk Zpz_sc00003.1.g01610.1.sm.mk Zpz_sc00765.1.g00170.1.sm.mkhc Zpz_sc00837.1.g00060.1.am.mk Zpz_sc05906.1.g00020.1.am.mk Zpz_sc05487.1.g00010.1.am.mk Zpz_sc02241.1.g00030.1.am.mk Zpz_sc00462.1.g00180.1.am.mk Zpz_sc00004.1.g00700.1.sm.mkhc Zpz_sc01779.1.g00140.1.sm.mkhc Zpz_sc01269.1.g00050.1.am.mk Zpz_sc02313.1.g00040.1.am.mk Zpz_sc01596.1.g00020.1.am.mk Zpz_sc00585.1.g00240.1.sm.mk Zpz_sc01112.1.g00180.1.sm.mk Zpz_sc00013.1.g00990.1.sm.mk Zpz_sc02651.1.g00040.1.sm.mkhc Zpz_sc01017.1.g00160.1.sm.mk Zpz_sc00660.1.g00080.1.am.mk Zpz_sc00002.1.g01390.1.am.mk Zpz_sc00834.1.g00140.1.sm.mkhc Zpz_sc01237.1.g00010.1.sm.mkhc
Zpz_sc00315.1.g00270.1.sm.mkhc Zpz_sc03752.1.g00040.1.am.mk Zpz_sc00151.1.g00030.1.am.mk Zpz_sc01251.1.g00110.1.sm.mkhc Zpz_sc00480.1.g00040.1.sm.mk Zpz_sc02361.1.g00080.1.sm.mk Zpz_sc00015.1.g00550.1.am.mk Zpz_sc00046.1.g00800.1.am.mkhc Zpz_sc00251.1.g00250.1.am.mkhc Zpz_sc02021.1.g00050.1.sm.mkhc Zpz_sc00036.1.g00410.1.sm.mkhc Zpz_sc00282.1.g00140.1.sm.mk Zpz_sc01419.1.g00040.1.sm.mk Zpz_sc00064.1.g00210.1.sm.mk Zpz_sc02933.1.g00050.1.sm.mkhc Zpz_sc01555.1.g00130.1.sm.mk Zpz_sc00124.1.g00520.1.am.mkhc Zpz_sc00785.1.g00010.1.am.mk Zpz_sc00803.1.g00080.1.sm.mkhc Zpz_sc00421.1.g00020.1.sm.mk Zpz_sc01307.1.g00130.1.sm.mk Zpz_sc00244.1.g00220.1.am.mk Zpz_sc01432.1.g00060.1.am.mk Zpz_sc07779.1.g00010.1.sm.mk Zpz_sc00677.1.g00010.1.sm.mk
Zpz_sc00014.1.g00520.1.am.mk Zpz_sc01406.1.g00020.1.am.mk Zpz_sc00019.1.g00340.1.am.mkhc Zpz_sc02400.1.g00100.1.sm.mk Zpz_sc00518.1.g00270.1.am.mk Zpz_sc00033.1.g00640.1.am.mk Zpz_sc00036.1.g00440.1.sm.mk Zpz_sc06167.1.g00010.1.sm.mk Zpz_sc04317.1.g00020.1.am.mkhc Zpz_sc00721.1.g00270.1.sm.mkhc Zpz_sc01108.1.g00060.1.am.mk Zpz_sc01091.1.g00050.1.am.mk Zpz_sc00003.1.g01310.1.sm.mk Zpz_sc00246.1.g00020.1.am.mk Zpz_sc06812.1.g00010.1.am.mk Zpz_sc02535.1.g00060.1.sm.mk Zpz_sc00650.1.g00260.1.sm.mkhc Zpz_sc02153.1.g00020.1.sm.mk Zpz_sc00113.1.g00010.1.sm.mk Zpz_sc01254.1.g00140.1.am.mk Zpz_sc01088.1.g00180.1.sm.mkhc Zpz_sc06213.1.g00010.1.am.mk Zpz_sc03066.1.g00010.1.am.mk Zpz_sc00074.1.g00440.1.sm.mkhc Zpz_sc04943.1.g00020.1.am.mk
Zpz_sc00040.1.g00160.1.sm.mkhc Zpz_sc00277.1.g00340.1.sm.mkhc Zpz_sc00987.1.g00020.1.sm.mkhc Zpz_sc03130.1.g00050.1.am.mk Zpz_sc05330.1.g00030.1.sm.mk Zpz_sc07564.1.g00010.1.am.mk Zpz_sc03412.1.g00010.1.am.mk Zpz_sc00432.1.g00090.1.sm.mkhc Zpz_sc01220.1.g00070.1.am.mk Zpz_sc00584.1.g00050.1.sm.mkhc Zpz_sc02891.1.g00050.1.sm.mk Zpz_sc02414.1.g00090.1.am.mk Zpz_sc01324.1.g00050.1.sm.mk Zpz_sc00585.1.g00300.1.am.mk Zpz_sc00836.1.g00130.1.sm.mkhc Zpz_sc01546.1.g00050.1.sm.mk Zpz_sc00423.1.g00150.1.am.mk Zpz_sc04343.1.g00030.1.am.mk Zpz_sc02412.1.g00020.1.am.mk Zpz_sc01305.1.g00070.1.am.mkhc Zpz_sc00286.1.g00300.1.sm.mkhc Zpz_sc01101.1.g00220.1.sm.mk Zpz_sc04393.1.g00030.1.am.mk Zpz_sc00671.1.g00210.1.sm.mkhc Zpz_sc01846.1.g00050.1.sm.mk
Zpz_sc00140.1.g00390.1.am.mk Zpz_sc09474.1.g00010.1.am.mk Zpz_sc00471.1.g00260.1.am.mkhc Zpz_sc00077.1.g00800.1.am.mk Zpz_sc00406.1.g00260.1.sm.mk Zpz_sc00180.1.g00120.1.sm.mk Zpz_sc00393.1.g00300.1.am.mk Zpz_sc05837.1.g00030.1.am.mk Zpz_sc01322.1.g00210.1.am.mk Zpz_sc00041.1.g00220.1.sm.mkhc Zpz_sc01165.1.g00200.1.sm.mkhc Zpz_sc00080.1.g00230.1.am.mk Zpz_sc01536.1.g00040.1.am.mk Zpz_sc00940.1.g00120.1.sm.mkhc Zpz_sc01181.1.g00070.1.am.mk Zpz_sc06206.1.g00030.1.sm.mk Zpz_sc00188.1.g00020.1.sm.mk Zpz_sc03671.1.g00010.1.am.mk Zpz_sc08713.1.g00020.1.sm.mk Zpz_sc04224.1.g00030.1.sm.mk Zpz_sc05112.1.g00020.1.am.mk Zpz_sc00374.1.g00280.1.sm.mkhc Zpz_sc01493.1.g00030.1.sm.mk Zpz_sc00239.1.g00200.1.sm.mkhc Zpz_sc03437.1.g00010.1.sm.mkhc
Zpz_sc00292.1.g00360.1.am.mkhc Zpz_sc01130.1.g00050.1.am.mk Zpz_sc00278.1.g00030.1.am.mk Zpz_sc00018.1.g00850.1.sm.mkhc Zpz_sc04278.1.g00010.1.sm.mkhc Zpz_sc00106.1.g00130.1.am.mk Zpz_sc02133.1.g00140.1.am.mkhc Zpz_sc01920.1.g00020.1.am.mk Zpz_sc00923.1.g00160.1.am.mk Zpz_sc02097.1.g00020.1.sm.mkhc Zpz_sc02695.1.g00060.1.am.mk Zpz_sc05198.1.g00010.1.sm.mkhc Zpz_sc01149.1.g00090.1.am.mk Zpz_sc00298.1.g00300.1.sm.mkhc Zpz_sc02144.1.g00020.1.am.mk Zpz_sc02118.1.g00130.1.sm.mkhc Zpz_sc04438.1.g00020.1.sm.mk Zpz_sc03882.1.g00030.1.sm.mkhc Zpz_sc03084.1.g00020.1.sm.mkhc Zpz_sc01192.1.g00040.1.am.mk Zpz_sc01061.1.g00010.1.am.mk Zpz_sc00620.1.g00060.1.am.mk Zpz_sc00499.1.g00130.1.sm.mkhc Zpz_sc01824.1.g00130.1.sm.mkhc Zpz_sc00111.1.g00610.1.am.mkhc
Zpz_sc00939.1.g00040.1.am.mk Zpz_sc01231.1.g00020.1.sm.mk Zpz_sc02686.1.g00080.1.sm.mkhc Zpz_sc03698.1.g00040.1.am.mk Zpz_sc00549.1.g00190.1.am.mk Zpz_sc00008.1.g01220.1.sm.mk Zpz_sc00209.1.g00550.1.sm.mkhc Zpz_sc00591.1.g00210.1.sm.mkhc Zpz_sc04674.1.g00020.1.sm.mk Zpz_sc03538.1.g00040.1.sm.mk Zpz_sc06916.1.g00010.1.am.mk Zpz_sc00535.1.g00210.1.sm.mk Zpz_sc00097.1.g00070.1.am.mk Zpz_sc01214.1.g00010.1.am.mk Zpz_sc04489.1.g00040.1.sm.mk Zpz_sc00522.1.g00020.1.sm.mk Zpz_sc03060.1.g00080.1.am.mk Zpz_sc01977.1.g00010.1.am.mk Zpz_sc00061.1.g00070.1.am.mk Zpz_sc01317.1.g00180.1.sm.mkhc Zpz_sc00046.1.g00370.1.am.mkhc Zpz_sc00738.1.g00090.1.sm.mkhc Zpz_sc00055.1.g00340.1.sm.mkhc Zpz_sc00815.1.g00070.1.sm.mkhc Zpz_sc01950.1.g00040.1.am.mk
Zpz_sc05540.1.g00010.1.am.mk Zpz_sc05166.1.g00020.1.am.mk Zpz_sc00780.1.g00130.1.sm.mkhc Zpz_sc00505.1.g00090.1.sm.mkhc Zpz_sc00564.1.g00170.1.es.mkhc Zpz_sc00268.1.g00420.1.sm.mkhc Zpz_sc01293.1.g00010.1.sm.mkhc Zpz_sc00194.1.g00120.1.sm.mk Zpz_sc04512.1.g00010.1.sm.mkhc Zpz_sc01246.1.g00010.1.sm.mk Zpz_sc00024.1.g00650.1.sm.mkhc Zpz_sc01846.1.g00160.1.am.mk Zpz_sc02009.1.g00020.1.sm.mkhc Zpz_sc00036.1.g00870.1.sm.mk Zpz_sc01255.1.g00140.1.am.mk Zpz_sc00796.1.g00050.1.sm.mk Zpz_sc03509.1.g00020.1.am.mk Zpz_sc00556.1.g00300.1.am.mk Zpz_sc00004.1.g00400.1.sm.mkhc Zpz_sc01455.1.g00180.1.sm.mk Zpz_sc05824.1.g00020.1.am.mk Zpz_sc03786.1.g00060.1.am.mk Zpz_sc02275.1.g00120.1.sm.mk Zpz_sc02059.1.g00100.1.am.mk Zpz_sc02982.1.g00050.1.sm.mk
Zpz_sc01628.1.g00030.1.am.mk Zpz_sc00821.1.g00060.1.am.mkhc Zpz_sc01160.1.g00190.1.sm.mk Zpz_sc00773.1.g00150.1.sm.mkhc Zpz_sc01724.1.g00070.1.am.mk Zpz_sc01308.1.g00020.1.sm.mkhc Zpz_sc01662.1.g00050.1.am.mk Zpz_sc04088.1.g00040.1.sm.mk Zpz_sc07388.1.g00010.1.sm.mk Zpz_sc01085.1.g00180.1.sm.mkhc Zpz_sc01804.1.g00050.1.sm.mkhc Zpz_sc00119.1.g00520.1.sm.mk Zpz_sc00356.1.g00330.1.sm.mk Zpz_sc00347.1.g00010.1.am.mk Zpz_sc03509.1.g00040.1.am.mk Zpz_sc00240.1.g00060.1.sm.mk Zpz_sc03993.1.g00040.1.sm.mk Zpz_sc01879.1.g00010.1.am.mk Zpz_sc00613.1.g00060.1.am.mk Zpz_sc00379.1.g00010.1.sm.mkhc Zpz_sc02367.1.g00050.1.am.mk Zpz_sc03879.1.g00040.1.am.mk Zpz_sc00911.1.g00160.1.sm.mk Zpz_sc02562.1.g00060.1.sm.mk Zpz_sc00725.1.g00260.1.am.mk
Zpz_sc00009.1.g00050.1.sm.mkhc Zpz_sc01205.1.g00250.1.am.mk Zpz_sc03809.1.g00030.1.am.mk Zpz_sc00628.1.g00250.1.sm.mkhc Zpz_sc01003.1.g00290.1.sm.mkhc Zpz_sc00990.1.g00060.1.am.mk Zpz_sc00314.1.g00090.1.am.mk Zpz_sc00096.1.g00220.1.sm.mkhc Zpz_sc03007.1.g00050.1.am.mk Zpz_sc05511.1.g00030.1.am.mk Zpz_sc03317.1.g00050.1.am.mk Zpz_sc00234.1.g00190.1.am.mkhc Zpz_sc02086.1.g00030.1.am.mk Zpz_sc00466.1.g00130.1.sm.mk Zpz_sc01680.1.g00090.1.am.mk Zpz_sc02958.1.g00080.1.sm.mk Zpz_sc01055.1.g00170.1.sm.mkhc Zpz_sc02996.1.g00070.1.am.mkhc Zpz_sc00538.1.g00040.1.am.mk Zpz_sc00565.1.g00250.1.sm.mkhc Zpz_sc01176.1.g00080.1.es.mkhc Zpz_sc01023.1.g00050.1.sm.mkhc Zpz_sc03585.1.g00040.1.sm.mk Zpz_sc02108.1.g00110.1.sm.mkhc Zpz_sc00035.1.g00680.1.am.mkhc
Zpz_sc00390.1.g00180.1.sm.mkhc Zpz_sc01229.1.g00140.1.am.mk Zpz_sc00518.1.g00280.1.sm.mkhc Zpz_sc00003.1.g00080.1.sm.mk Zpz_sc02733.1.g00040.1.sm.mk Zpz_sc00588.1.g00110.1.sm.mkhc Zpz_sc00115.1.g00540.1.am.mkhc Zpz_sc04120.1.g00030.1.am.mkhc Zpz_sc04718.1.g00010.1.am.mk Zpz_sc07995.1.g00010.1.am.mk Zpz_sc00015.1.g00690.1.sm.mk Zpz_sc03561.1.g00100.1.sm.mkhc Zpz_sc00148.1.g00220.1.am.mk Zpz_sc00706.1.g00020.1.am.mk Zpz_sc02044.1.g00010.1.am.mk Zpz_sc00089.1.g00190.1.sm.mk Zpz_sc00670.1.g00180.1.sm.mkhc Zpz_sc00107.1.g00310.1.am.mk Zpz_sc03914.1.g00040.1.am.mk Zpz_sc01506.1.g00050.1.sm.mk Zpz_sc03104.1.g00010.1.sm.mkhc Zpz_sc00558.1.g00110.1.sm.mkhc Zpz_sc04875.1.g00020.1.sm.mkhc Zpz_sc00357.1.g00180.1.am.mk Zpz_sc00030.1.g00060.1.sm.mk
